A KEGG organism pathway
Organism: Eriocheir sinensis (Chinese mitten crab) (Eukaryotes > Animals > other Arthropods > Crustaceans)
Derived from the reference map by orthology, which does not show that the pathway is active here.

## Genes
  Phb1 (126988798): prohibitin 1-like [K17080]
  126993439: hepatic lectin-like

The pathway described above: Virion - Flavivirus and Alphavirus - Eriocheir sinensis (Chinese mitten crab)
KEGG pathway esn03264
Class: Genetic Information Processing > Information processing in viruses
